# LOC101510654 targets

Organism: Cicer arietinum
Source: PlantRegMap
Method: promoter motif matches that lie in conserved elements or pass the FunTFBS conservation filter

Targets with a functional binding site (FunTFBS) (224):
CYP73, LOC101488301, LOC101488345, LOC101488441, LOC101488735, LOC101488788, LOC101488916, LOC101488993, LOC101489193, LOC101489292, LOC101489733, LOC101489831, LOC101489884, LOC101490039, LOC101490399, LOC101490466, LOC101491023, LOC101491063, LOC101491279, LOC101491671, LOC101491856, LOC101491958, LOC101491995, LOC101492030, LOC101492212,
LOC101492251, LOC101492276, LOC101492288, LOC101492291, LOC101492342, LOC101492406, LOC101492483, LOC101492555, LOC101492768, LOC101493040, LOC101493077, LOC101493112, LOC101493386, LOC101493406, LOC101493494, LOC101493502, LOC101493960, LOC101494163, LOC101494632, LOC101494746, LOC101494794, LOC101494824, LOC101494878, LOC101494895, LOC101494933,
LOC101495200, LOC101495259, LOC101495262, LOC101495286, LOC101495346, LOC101495393, LOC101495407, LOC101495499, LOC101495724, LOC101495778, LOC101496166, LOC101496219, LOC101496409, LOC101496450, LOC101496776, LOC101497098, LOC101497210, LOC101497372, LOC101497399, LOC101497418, LOC101497422, LOC101498008, LOC101498309, LOC101498358, LOC101498401,
LOC101498465, LOC101498512, LOC101498718, LOC101498857, LOC101499821, LOC101499883, LOC101500285, LOC101500329, LOC101501035, LOC101501132, LOC101501229, LOC101501247, LOC101501447, LOC101501795, LOC101501834, LOC101501911, LOC101502086, LOC101502133, LOC101502158, LOC101502214, LOC101502312, LOC101502339, LOC101502599, LOC101502620, LOC101503102,
LOC101503495, LOC101503595, LOC101503689, LOC101503700, LOC101504024, LOC101504371, LOC101504639, LOC101504689, LOC101504786, LOC101504832, LOC101505149, LOC101505343, LOC101505399, LOC101505494, LOC101505687, LOC101505711, LOC101505725, LOC101505792, LOC101506059, LOC101506175, LOC101506215, LOC101506676, LOC101506856, LOC101506895, LOC101506965,
LOC101507016, LOC101507149, LOC101507156, LOC101507409, LOC101507438, LOC101507556, LOC101507633, LOC101507765, LOC101507851, LOC101507857, LOC101507962, LOC101508530, LOC101509043, LOC101509243, LOC101509273, LOC101509278, LOC101509349, LOC101509433, LOC101509449, LOC101509748, LOC101509750, LOC101509763, LOC101510103, LOC101510281, LOC101510351,
LOC101510641, LOC101510772, LOC101510814, LOC101510934, LOC101511068, LOC101511151, LOC101511226, LOC101511571, LOC101511621, LOC101511702, LOC101511829, LOC101511889, LOC101511952, LOC101512002, LOC101512019, LOC101512171, LOC101512621, LOC101512669, LOC101512723, LOC101512976, LOC101513109, LOC101513213, LOC101513537, LOC101513628, LOC101513661,
LOC101513687, LOC101513864, LOC101513913, LOC101513976, LOC101514575, LOC101514634, LOC101514635, LOC101514669, LOC101514900, LOC101514944, LOC101515054, LOC101515208, LOC101515261, LOC101515289, LOC101515466, LOC101515775, LOC105851074, LOC105851123, LOC105851195, LOC105851397, LOC105851401, LOC105851407, LOC105851725, LOC105851902, LOC105851913,
LOC105852014, LOC105852095, LOC105852157, LOC105852296, LOC105852305, LOC105852500, LOC105852516, LOC105852584, LOC105852674, LOC105852699, LOC105852764, LOC105852788, LOC105852837, LOC105852838, LOC105852854, LOC105852884, LOC105853111, TRNAI-UAU, TRNAK-CUU, TRNAL-AAG, TRNAS-GCU, TRNAS-UGA, TRNAT-AGU, TRNAV-AAC

Targets with a motif in a conserved element (508):
LOC101508176, LOC101495359, LOC101501278, LOC101495030, LOC101502707, LOC101495108, LOC101499441, LOC101507618, LOC101514376, LOC101502637, LOC105851218, LOC101501151, LOC101506218, LOC101512075, LOC101492165, LOC101501056, LOC101510129, LOC101515698, LOC101494932, LOC101507778, LOC105851234, LOC101492944, LOC101505211, LOC101504076, LOC101512808,
LOC101510958, LOC101502947, LOC101495670, LOC101495436, LOC101504577, LOC101498948, LOC101495557, LOC101505413, LOC101492297, LOC101500032, LOC101513393, LOC101513189, LOC101491865, LOC101491155, LOC101504950, LOC101502916, LOC101506798, LOC101489254, LOC101488512, LOC101514663, LOC101493218, LOC101500515, LOC101490935, LOC101492838, LOC101498379,
LOC101501532, LOC101492947, LOC105851226, LOC101503433, LOC101504782, LOC101502779, LOC101492745, LOC101514535, LOC101507266, LOC101492520, LOC101494848, LOC101490765, LOC101496365, LOC101513757, LOC101510757, LOC101500652, LOC101489699, LOC101505508, LOC105851254, LOC101488533, LOC101500579, LOC101498148, LOC101492705, LOC101501982, LOC101508578,
LOC101490427, LOC105851250, LOC101505234, LOC101499395, LOC101503999, LOC101500158, LOC101508917, LOC101509129, LOC101514620, LOC101500628, LOC101515478, LOC101493023, LOC101510591, TRNAM-CAU, LOC101489326, LOC101503158, LOC105851677, LOC101499717, LOC101503426, LOC101510056, LOC101514911, LOC101489438, LOC101512881, LOC101503478, TRNAE-UUC,
LOC101489198, LOC101496660, LOC101512551, LOC101493555, LOC101504249, LOC101488815, LOC101501663, LOC101505640, LOC101504791, LOC101489548, LOC101513509, trnV-GAC, LOC101501463, LOC101492550, LOC101511069, LOC101490932, LOC105852016, LOC101509202, LOC101495925, LOC101508867, LOC101494698, LOC101495214, LOC101504390, LOC101495669, LOC101502150,
LOC101499173, LOC101505372, LOC105852282, LOC101513322, LOC101499079, LOC101500511, TRNAD-GUC, LOC105852466, LOC101515761, LOC101488390, LOC101515391, psaC, LOC101505739, LOC101502636, LOC101513305, LOC101499922, LOC101495204, LOC101507998, LOC101503778, LOC101492078, LOC101512867, LOC101498299, LOC101488675, LOC101515292, LOC101504719,
LOC101512217, LOC101511472, LOC101505371, LOC101492564, LOC101491845, LOC101491470, LOC101494862, LOC101514475, LOC101491372, LOC101495522, LOC101491677, LOC101508107, LOC101489181, LOC101509971, LOC101505974, LOC101498921, LOC101507695, LOC101498321, LOC101509965, LOC101498917, TRNAV-GAC, LOC101501033, LOC101498776, TRNAE-CUC, LOC101497269,
LOC101503075, TRNAF-GAA, LOC101496235, LOC101506694, LOC101500386, LOC101511352, LOC101503493, LOC101498188, LOC101502852, LOC101509201, LOC101508550, LOC101500463, LOC101488988, LOC101494254, LOC101492358, LOC105851276, LOC101506546, LOC101508208, LOC101494956, LOC101488713, LOC101491227, LOC101494846, LOC101509320, LOC105852666, LOC105852280,
LOC101513245, LOC101507887, LOC101505248, LOC101495397, TRNAP-CGG, LOC101510685, rps12, LOC101500357, LOC101504894, LOC101508805, LOC101504554, LOC101515636, TRNAR-ACG, LOC101514667, LOC105852822, LOC101491838, LOC101504716, LOC101506999, LOC101506146, LOC101496853, TRNAK-UUU, LOC101507722, LOC101488854, rps7, LOC101504385,
LOC101509500, LOC101514218, LOC101500014, LOC101494187, LOC101513581, LOC101508184, LOC101501438, LOC101511016, LOC101515418, LOC101494725, LOC101513114, LOC101489863, LOC101499170, LOC101497139, trnD-GUC, LOC101494356, LOC101508721, LOC105852955, LOC101500127, LOC101502091, LOC101488755, LOC101500372, ndhB, LOC101509214, LOC101507319,
LOC101507719, LOC101507281, LOC101514480, LOC101509172, LOC101501996, TRNAP-AGG, LOC101489207, LOC101504405, LOC105852372, LOC101504763, LOC105851520, LOC101505171, LOC105851350, LOC101494835, LOC101513137, LOC101501945, LOC101511706, LOC105851231, LOC101513365, LOC101502040, LOC101506977, LOC101502397, LOC101496979, LOC101500907, LOC101495326,
LOC101512189, LOC101492638, LOC101492499, LOC101505220, LOC101508472, LOC105852154, LOC101513399, LOC101503710, LOC101510986, LOC101490244, LOC101492573, LOC101510244, LOC101504849, LOC105852952, LOC105852843, CiarC_r003, LOC101488702, LOC101495149, LOC101511502, LOC101509572, LOC101494313, LOC101488321, LOC101503190, LOC101505052, LOC105851833,
LOC101494798, LOC101503987, LOC101496721, LOC101505200, LOC101495969, trnY-GUA, LOC101490808, LOC101499031, LOC101504196, LOC101497666, LOC105852294, TRNAS-AGA, LOC105852693, LOC101506350, LOC101500550, LOC101503142, LOC101490326, LOC101495684, TRNAC-GCA, LOC101489710, LOC101493333, LOC101488331, LOC101490739, LOC101508251, LOC101494251,
LOC105851647, LOC101492649, LOC101494174, LOC101494761, LOC101506688, LOC101490416, LOC101505544, LOC101509534, LOC101512397, TRNAW-CCA, LOC101492352, LOC101495888, psbC, LOC101493733, LOC101494847, LOC101490189, LOC101510174, LOC101490171, LOC105851429, LOC101495993, LOC101495845, LOC101500055, LOC101498615, LOC101508727, LOC101514201,
LOC101511840, LOC101505552, LOC101505910, LOC101489728, LOC101505883, LOC101497764, LOC101489765, LOC101502469, LOC101510245, LOC101512227, LOC101507566, LOC101510944, LOC101506156, CiarC_r004, LOC101503386, LOC101512398, LOC101488363, LOC105851625, LOC101489635, LOC101494731, LOC101491423, LOC101512618, LOC101490901, LOC101497781, LOC101510271,
trnC-GCA, LOC101494293, LOC101493945, LOC101496991, LOC101506785, LOC101512294, LOC101503203, LOC101509338, LOC101510949, LOC101499589, LOC101500954, LOC105852879, LOC101496260, LOC105852409, LOC101510985, LOC101492522, LOC105851626, LOC101511490, LOC101493825, LOC101504775, LOC105851826, LOC101515615, LOC101491379, LOC101499896, LOC101494451,
LOC101496695, LOC105852903, LOC101496022, LOC101514118, LOC101511195, LOC101498397, LOC101512393, ndhJ, LOC101502541, LOC101492903, LOC101515269, LOC101492346, LOC101495992, LOC101512215, LOC101512849, LOC105852268, LOC105851696, LOC101511847, LOC105851060, LOC101508553, LOC105851451, LOC101498600, LOC101509161, LOC101495673, LOC101498740,
LOC101504895, LOC101494646, LOC101505506, LOC101496559, LOC101502359, LOC101508619, LOC101496512, LOC101495790, LOC105852402, LOC101490835, LOC105851992, LOC101501920, LOC101499019, LOC101503502, LOC101495927, LOC101514069, LOC101506035, LOC101507989, LOC101501050, LOC101496309, psbM, LOC101496567, TRNAY-GUA, LOC101511625, LOC101512478,
LOC101495004, LOC101511934, LOC101494238, LOC101500124, LOC101490361, LOC101504622, LOC101497273, UGT73F5, LOC101492687, LOC101506222, LOC101495101, LOC101511344, LOC105851145, LOC105852909, LOC101493398, LOC101488415, LOC101505409, LOC101512052, LOC101489386, LOC105851863, LOC101508816, LOC101509972, LOC101504524, LOC101507812, LOC105851387,
LOC101503743, LOC101514139, LOC105852473, LOC101511910, LOC101499894, LOC105851330, LOC101497382, LOC101490659, LOC101509249, LOC101497241, LOC101498517, LOC101506612, LOC101505154, LOC101493387, LOC101510166, LOC101515165, LOC101512202, LOC101500803, LOC101490093, LOC101489173, LOC101497655, LOC101493917, LOC101493955, LOC105851047, LOC101493992,
LOC101498580, LOC101501097, LOC101496024, TRNAP-UGG, LOC105853081, LOC101495614, LOC101507809, LOC101507683

Product: protein ASYMMETRIC LEAVES 2
